Organism: Mus musculus (translated from human by orthology)
Evidence: text mining, prediction, high-throughput screens or automatic expansion of pathway diagrams; not curated as such by hand

Text-mined or predicted regulation:
- Transcription factors without a cited paper, each regulates transcription of [this gene product]: Ctcf, E2f1, E2f4, Egr1, Ets1, Fos, Tfap2c [PAZAR, DoRothEA confidence D]

Target: Ube2q2
Identifier: Q8K2Z8
Protein name: Ubiquitin-conjugating enzyme E2 Q2